AGORA2 Escherichia coli ERR2221227: Butanoate metabolism
Organism: Escherichia coli ERR2221227
9 reactions and 10 genes.

- (S)-3-hydroxybutanoyl-CoA(4-) ⇌ (R)-3-hydroxybutanoyl-CoA(4-) in the cytosol. (S)-3-Hydroxybutanoyl-coa[c] 3-epimerase (EC 5.1.2.3), encoded by ERR2221227.contigs.RAST.CDS.431 or ERR2221227.contigs.RAST.CDS.3720.
- Acetoacetyl-CoA + Acetate ⇌ Acetoacetate + Acetyl-CoA in the cytosol. Acetyl-CoA:acetoacetyl-CoA transferase, reversible (EC 2.8.3.8), encoded by (ERR2221227.contigs.RAST.CDS.4130 or ERR2221227.contigs.RAST.CDS.4757) and (ERR2221227.contigs.RAST.CDS.4130 or ERR2221227.contigs.RAST.CDS.4756).
- (R)-3-hydroxybutyrate + NAD+ ⇌ Acetoacetate + H+ + NADH in the cytosol. (R)-3-Hydroxybutanoate:NAD+ oxidoreductase (EC 1.1.1.30), encoded by ERR2221227.contigs.RAST.CDS.775.
- Acetate + Butanoyl-CoA ⇌ Acetyl-CoA + Butyrate in the cytosol. Acetyl-CoA:butyrate-CoA transferase, reversible (EC 2.8.3.8), encoded by (ERR2221227.contigs.RAST.CDS.4130 or ERR2221227.contigs.RAST.CDS.4757) and (ERR2221227.contigs.RAST.CDS.4756 or ERR2221227.contigs.RAST.CDS.4130).
- FAD + glutaryl-CoA(5-) + H+ → crotonoyl-CoA(4-) + CO2 + FADH2 in the cytosol. glutaryl-CoA dehydrogenase (EC 1.3.8.6), no gene assigned.
- crotonoyl-CoA(4-) + H+ + NADH ⇌ Butanoyl-CoA + NAD+ in the cytosol. acyl-CoA dehydrogenase (butanoyl-CoA) (EC 1.3.8.1), encoded by ERR2221227.contigs.RAST.CDS.2345.
- D-Malate + NAD+ → CO2 + NADH + Pyruvate in the cytosol. malate decarboxylating oxidoreductase (decarboxylating) (EC 1.1.1.83), encoded by ERR2221227.contigs.RAST.CDS.4018 and ERR2221227.contigs.RAST.CDS.4018.
- H2O + NAD+ + Succinic semialdehyde ⇌ 2 H+ + NADH + Succinate in the cytosol. succinate-semialdehyde dehydrogenase (NAD), reversible (EC 1.2.1.16, 1.2.1.24), encoded by ERR2221227.contigs.RAST.CDS.4263.
- H2O + NADP+ + Succinic semialdehyde ⇌ 2 H+ + NADPH + Succinate in the cytosol. succinate-semialdehyde dehydrogenase (NADP), reversible (EC 1.2.1.16), encoded by ERR2221227.contigs.RAST.CDS.489.